Pathway: Nitrogen metabolism - Alteromonas stellipolaris R10SW13
KEGG pathway aaw00910
Organism: Alteromonas stellipolaris R10SW13 (Prokaryotes > Bacteria > other Gammaproteobacteria > Alteromonas)
Genes are placed on KEGG's reference pathway by orthology. The organism may not use every step.
Class: Metabolism > Energy metabolism

Assimilatory nitrate reduction, nitrate => ammonia (module M00531, partly present)
1. Nitrate <=> Nitrite. Nitrite + Acceptor + H2O <=> Nitrate + Reduced acceptor (R00798, EC 1.7.99.-). Catalysed by assimilatory nitrate reductase catalytic subunit: AVL56_03315.
2. Nitrite => Ammonia. Ammonia + 3 NAD+ + 2 H2O <=> Nitrite + 3 NADH + 3 H+ (R00787, EC 1.7.1.15). Catalysed by nitrite reductase (NADH) large subunit: AVL56_03305; nitrite reductase (NADH) small subunit: AVL56_03310.

Further reactions
  Ammonia => L-Glutamine. ATP + L-Glutamate + Ammonia <=> ADP + Orthophosphate + L-Glutamine (R00253, EC 6.3.1.2). Catalysed by glutamine synthetase: glnA (AVL56_15985).
  L-Glutamate <=> Ammonia. L-Glutamate + NAD+ + H2O <=> 2-Oxoglutarate + Ammonia + NADH + H+ (R00243, EC 1.4.1.2). Catalysed by glutamate dehydrogenase: AVL56_05155.
  L-Glutamate <=> Ammonia. L-Glutamate + NADP+ + H2O <=> 2-Oxoglutarate + Ammonia + NADPH + H+ (R00248, EC 1.4.1.13). Catalysed by glutamate synthase (NADPH) large chain: gltB (AVL56_15790); glutamate synthase (NADPH) small chain: AVL56_15795.
  L-Glutamine => L-Glutamate. 2 L-Glutamate + NADP+ <=> L-Glutamine + 2-Oxoglutarate + NADPH + H+ (R00114, EC 1.4.1.13). Catalysed by glutamate synthase (NADPH) large chain: gltB; glutamate synthase (NADPH) small chain: AVL56_15795.
  CO2 => HCO3-. HCO3- + H+ <=> CO2 + H2O (R10092, EC 4.2.1.1). Catalysed by carbonic anhydrase: AVL56_09955.
  HCO3- + Cyanate => Carbamate. Cyanate + H+ + HCO3- <=> CO2 + Carbamate (R03546, EC 4.2.1.104). Catalysed by cyanate lyase: AVL56_07795.

Other genes on the map
  AVL56_03335: nitrate ABC transporter substrate-binding protein [K15576]
  AVL56_03340: nitrate ABC transporter permease [K15577]
  AVL56_03345: bacitracin ABC transporter ATP-binding protein [K15578; EC 7.3.2.4]
